Gut microbiome atlas model msp_0850: Fatty Acid Degradation
Organism: unclassified Clostridiales 5 (metagenomic species pangenome msp_0850)
4 reactions.
The model file names no subsystems; reactions are grouped by the subsystem or pathway that their identifiers have in BiGG, VMH, KEGG or MetaCyc, so a group may be only a fragment of its pathway.

- CoA + Acetoacetyl-CoA => 2 Acetyl-CoA in the cytosol. Acetyl-CoA:acetyl-CoA C-acetyltransferase (EC 2.3.1.16, 2.3.1.9), no gene assigned.
- (S)-3-Hydroxybutyryl-CoA <=> H2O + Crotonyl-CoA in the cytosol. (S)-3-Hydroxybutanoyl-CoA hydro-lyase (EC 4.2.1.17), no gene assigned.
- NADH + H+ + RCHO => NAD + 1-Alcohol in the cytosol. primary_alcohol:NAD+ oxidoreductase (EC 1.1.1.1, 1.1.1.71), no gene assigned.
- NAD + Reduced rubredoxin <=> NADH + H+ + Oxidized rubredoxin in the cytosol. Rubredoxin:NAD+ oxidoreductase (EC 1.18.1.1, 1.18.1.4), no gene assigned.